Flp/Tad pili in Brucella melitensis bv. 1 16M

Genome GCF_000007125.1 (Alphaproteobacteria); 2 of 12 orthologous groups present.

- Flp, Flp/Tad pilus pilin protein Flp (COG3847): BME_RS09640 (WP_002965244.1, 59 aa)
- TadD, Flp/Tad pilus assembly pilotin TadD, contains TPR repeats (COG5010): BME_RS01425 (WP_006255832.1, 229 aa)
Not found in this genome: CpaA (COG4960), CpaB (COG3745), CpaC (COG4964), CpaE (COG4963), CpaF (COG4962), RcpB (COG6008), TadB (COG4965), TadC (COG2064), TadE (COG4961), TadF (COG6007)
